Glutamate metabolism in Lachnospiraceae nov ERR1022429
Subsystem of AGORA2 Lachnospiraceae nov ERR1022429, a genome-scale metabolic model of Lachnospiraceae nov ERR1022429, version 2.01. It holds 6 reactions and 13 genes.
Reactions are grouped by the subsystem they have in other AGORA2 strains.

1. D-alanine transaminase (ALATA_D), EC 2.6.1.21
   2-Oxoglutarate + D-alanine <-> D-Glutamate + Pyruvate  (cytoplasm)
   Genes: ERR1022429.contigs.RAST.CDS.4300

2. glutamate racemase (GLUR), EC 5.1.1.3
   D-Glutamate <-> L-glutamate  (cytoplasm)
   Genes: ERR1022429.contigs.RAST.CDS.1036

3. Glutamine Synthetase (GLNS), EC 6.3.1.2
   ATP + L-glutamate + Ammonium -> ADP + L-glutamine + H+ + phosphate  (cytoplasm)
   Genes: ERR1022429.contigs.RAST.CDS.2197 or ERR1022429.contigs.RAST.CDS.1977 or ERR1022429.contigs.RAST.CDS.4768 or ERR1022429.contigs.RAST.CDS.3082

4. glutaminase (GLUN), EC 1.4.1.13, 1.4.7.1, 3.5.1.2, 3.5.1.38, 4.3.3.6, 6.3.4.2, 6.3.5.2, 6.3.5.4, 6.3.5.5
   L-glutamine + H2O -> L-glutamate + Ammonium  (cytoplasm)
   Genes: ERR1022429.contigs.RAST.CDS.2998 or ERR1022429.contigs.RAST.CDS.819 or ERR1022429.contigs.RAST.CDS.2417

5. glutamate dehydrogenase (NADP) (GLUDy), EC 1.4.1.4
   L-glutamate + H2O + NADP+ <-> 2-Oxoglutarate + H+ + NADPH + Ammonium  (cytoplasm)
   Genes: ERR1022429.contigs.RAST.CDS.4997 or ERR1022429.contigs.RAST.CDS.1526 or ERR1022429.contigs.RAST.CDS.501

6. L-Glutamate:NADP+ oxidoreductase (transaminating) (GLUOX), EC 1.4.1.13
   2 L-glutamate + NADP+ <-> 2-Oxoglutarate + L-glutamine + H+ + NADPH  (cytoplasm)
   Genes: ERR1022429.contigs.RAST.CDS.262 and unknown gene